# Glycerophospholipid metabolism - Planococcus glaciei
KEGG pathway pgq00564
Organism: Planococcus glaciei (Prokaryotes > Bacteria > Bacilli > Planococcus)
Genes are placed on KEGG's reference pathway by orthology. The organism may not use every step.
Class: Metabolism > Lipid metabolism

## Phosphatidylcholine (PC) biosynthesis, PE => PC (module M00091, complete in this genome)
1. Phosphatidylethanolamine => Phosphatidyl-N-methylethanolamine. S-Adenosyl-L-methionine + Phosphatidylethanolamine <=> S-Adenosyl-L-homocysteine + Phosphatidyl-N-methylethanolamine (R02056, EC 2.1.1.17). Catalysed by phosphatidylethanolamine/phosphatidyl-N-methylethanolamine N-methyltransferase: FK545_20345, FK545_20935.
2. Phosphatidyl-N-methylethanolamine => Phosphatidyl-N-dimethylethanolamine. S-Adenosyl-L-methionine + Phosphatidyl-N-methylethanolamine <=> S-Adenosyl-L-homocysteine + Phosphatidyl-N-dimethylethanolamine (R03424, EC 2.1.1.71). Catalysed by phosphatidylethanolamine/phosphatidyl-N-methylethanolamine N-methyltransferase: FK545_20345, FK545_20935.
3. Phosphatidyl-N-dimethylethanolamine => Phosphatidylcholine. S-Adenosyl-L-methionine + Phosphatidyl-N-dimethylethanolamine <=> S-Adenosyl-L-homocysteine + Phosphatidylcholine (R01320, EC 2.1.1.71). Catalysed by phosphatidylethanolamine/phosphatidyl-N-methylethanolamine N-methyltransferase: FK545_20345, FK545_20935.

## Phosphatidylethanolamine (PE) biosynthesis, PA => PS => PE (module M00093, partly present)
1. Phosphatidate => CDP-diacylglycerol. Reaction R01799. No gene is listed for this step.
2. CDP-diacylglycerol => Phosphatidylserine. CDP-diacylglycerol + L-Serine <=> CMP + Phosphatidylserine (R01800, EC 2.7.8.8). Catalysed by CDP-diacylglycerol---serine O-phosphatidyltransferase: pssA (FK545_15700).
3. Phosphatidylserine => Phosphatidylethanolamine. Phosphatidylserine <=> Phosphatidylethanolamine + CO2 (R02055, EC 4.1.1.65). Catalysed by phosphatidylserine decarboxylase: FK545_15705.

## Further reactions
sn-Glycero-3-phosphocholine => sn-Glycerol 3-phosphate + Choline. sn-Glycero-3-phosphocholine + H2O <=> Choline + sn-Glycerol 3-phosphate (R01030, EC 3.1.4.46). Catalysed by glycerophosphoryl diester phosphodiesterase: FK545_16215.
sn-Glycerol 3-phosphate <=> Glycerone phosphate. sn-Glycerol 3-phosphate + NAD+ <=> Glycerone phosphate + NADH + H+ (R00842, EC 1.1.1.94). Catalysed by glycerol-3-phosphate dehydrogenase (NAD(P)+): FK545_19350.
1-Acyl-sn-glycerol 3-phosphate => Phosphatidate. Phosphatidate + CoA <=> 1-Acyl-sn-glycerol 3-phosphate + Acyl-CoA (R02241, EC 2.3.1.51). Catalysed by 1-acyl-sn-glycerol-3-phosphate acyltransferase: FK545_18880.
sn-Glycerol 1-phosphate => Heptaprenylglyceryl phosphate. sn-Glycerol 1-phosphate + all-trans-Heptaprenyl diphosphate <=> Heptaprenylglyceryl phosphate + Diphosphate (R12699, EC 2.5.1.-). Catalysed by heptaprenylglyceryl phosphate synthase: FK545_12730.
Heptaprenylglycerol => Diacetylheptaprenylglycerol. Heptaprenylglycerol + 2 Acetyl-CoA <=> Diacetylheptaprenylglycerol + 2 CoA (R12701, EC 2.3.1.-). Catalysed by heptaprenylglycerol acetyltransferase: FK545_13665.
sn-Glycerol 3-phosphate <=> Glycerone phosphate. sn-Glycerol 3-phosphate + NADP+ <=> Glycerone phosphate + NADPH + H+ (R00844, EC 1.1.1.94). Catalysed by glycerol-3-phosphate dehydrogenase (NAD(P)+): FK545_19350.
sn-Glycerol 3-phosphate <=> Glycerone phosphate. sn-Glycerol 3-phosphate + FAD <=> Glycerone phosphate + FADH2 (R00848, EC 1.1.5.3). Catalysed by glycerol-3-phosphate dehydrogenase: FK545_19835.
sn-Glycerol 3-phosphate => CDP-glycerol. CTP + sn-Glycerol 3-phosphate <=> Diphosphate + CDP-glycerol (R00856, EC 2.7.7.39). Catalysed by glycerol-3-phosphate cytidylyltransferase: tagD (FK545_02140).
sn-Glycerol 3-phosphate => 1-Acyl-sn-glycerol 3-phosphate. Acyl phosphate + sn-Glycerol 3-phosphate <=> 1-Acyl-sn-glycerol 3-phosphate + Orthophosphate (R12241, EC 2.3.1.275). Catalysed by acyl phosphate:glycerol-3-phosphate acyltransferase: plsY (FK545_16455).
sn-Glycero-3-phosphoethanolamine => Ethanolamine + sn-Glycerol 3-phosphate. sn-Glycero-3-phosphoethanolamine + H2O <=> Ethanolamine + sn-Glycerol 3-phosphate (R01470, EC 3.1.4.46). Catalysed by glycerophosphoryl diester phosphodiesterase: FK545_16215.
CDP-diacylglycerol => Phosphatidylglycerophosphate. CDP-diacylglycerol + sn-Glycerol 3-phosphate <=> CMP + Phosphatidylglycerophosphate (R01801, EC 2.7.8.5). Catalysed by CDP-diacylglycerol---glycerol-3-phosphate 3-phosphatidyltransferase: pgsA (FK545_19880).

## Other genes on the map
FK545_14380: alpha/beta hydrolase [K01048; EC 3.1.1.5]

## Modules complete in this genome
Phosphatidylcholine (PC) biosynthesis, PE => PC (M00091)
